Peptidoglycan recycling in Luteimonas wenzhouensis

Class: Cell wall biogenesis. Proteins placed by automatic annotation (unreviewed entries).

Member: anhydro-N-acetylmuramic acid kinase (EC 2.7.1.170). Genes: anmK (FQY79_10810, A0A5C5TX51)
  1,6-anhydro-N-acetyl-beta-muramate + ATP + H2O = N-acetyl-D-muramate 6-phosphate + ADP + H(+) [RHEA:24952]
Member: UDP-N-acetylmuramate L-alanyl-gamma-D-glutamyl-meso-2,6-diaminoheptanedioate ligase (EC 6.3.2.45). Genes: mpl (FQY79_14655, A0A5C5TTI5)
  UDP-N-acetyl-alpha-D-muramate + L-alanyl-gamma-D-glutamyl-meso-2,6-diaminopimelate + ATP = UDP-N-acetyl-alpha-D-muramoyl-L-alanyl-gamma-D-glutamyl-meso-2,6-diaminopimelate + ADP + phosphate + H(+) [RHEA:29563]
Other members. Genes: nagZ (FQY79_05725, A0A5C5U5K0)
